# RrC10825_p1 targets

Organism: Raphanus raphanistrum
Source: PlantRegMap
Method: promoter scan with the factor's binding motif, no further support

Genes with the motif in their promoter (646):
RrC3392_p1, RrC4070_p2, RrC6664_p3, RrC604_p9, RrC4_p8, RrC4479_p2, RrC11964_p1, RrC1764_p3, RrC20271_p2, RrC8822_p1, RrC469_p4, RrC6793_p1, RrC32_p6, RrC29448_p1, RrC2168_p3, RrC6794_p1, RrC13132_p2, RrC6219_p2, RrC890_p3, RrC7283_p1, RrC5316_p1, RrC2199_p2, RrC9881_p2, RrC11663_p1, RrC669_p5,
RrC3693_p3, RrC32038_p1, RrC20603_p1, RrC1758_p5, RrC38805_p1, RrC45_p1, RrC1959_p2, RrC198_p1, RrC116_p3, RrC10234_p3, RrC8154_p2, RrC12978_p1, RrC2115_p2, RrC252_p4, RrC18153_p1, RrC611_p6, RrC528_p5, RrC888_p2, RrC125_p3, RrC11112_p2, RrC3341_p5, RrC8687_p3, RrC5255_p1, RrC1270_p1, RrC21828_p1,
RrC1187_p5, RrC572_p5, RrC14089_p1, RrC474_p1, RrC27269_p1, RrC13516_p2, RrC15797_p2, RrC882_p2, RrC3516_p1, RrC8664_p1, RrC7382_p1, RrC11236_p1, RrC1273_p4, RrC966_p3, RrC1945_p4, RrC16697_p1, RrC884_p5, RrC6018_p2, RrC7710_p1, RrC93_p8, RrC6543_p2, RrC1609_p10, RrC21185_p1, RrC686_p6, RrC11502_p1,
RrC548_p3, RrC15956_p1, RrC312_p5, RrC20109_p1, RrC17134_p1, RrC16183_p1, RrC3420_p3, RrC5060_p4, RrC447_p4, RrC5468_p3, RrC107_p5, RrC2126_p2, RrC7200_p1, RrC5462_p1, RrC30_p6, RrC237_p5, RrC3608_p4, RrC8233_p1, RrC213_p11, RrC2768_p2, RrC6009_p2, RrC22442_p1, RrC7870_p2, RrC724_p4, RrC6263_p2,
RrC2021_p2, RrC9171_p2, RrC2108_p3, RrC6552_p2, RrC4367_p2, RrC27543_p1, RrC2646_p3, RrC9082_p1, RrC1767_p6, RrC10366_p2, RrC547_p1, RrC5117_p2, RrC10066_p1, RrC1837_p2, RrC5851_p2, RrC1088_p1, RrC15312_p1, RrC1192_p4, RrC2115_p1, RrC5413_p1, RrC2483_p3, RrC5800_p1, RrC22973_p1, RrC2515_p1, RrC3351_p4,
RrC4880_p1, RrC5380_p1, RrC20870_p1, RrC3709_p1, RrC27100_p1, RrC10681_p1, RrC16426_p1, RrC5760_p1, RrC12096_p1, RrC9176_p1, RrC10033_p2, RrC2804_p4, RrC13913_p1, RrC4_p22, RrC1805_p4, RrC4213_p1, RrC3153_p3, RrC2579_p4, RrC5845_p2, RrC733_p3, RrC2021_p1, RrC12068_p2, RrC3750_p4, RrC15501_p1, RrC11181_p2,
RrC9103_p2, RrC23171_p1, RrC22521_p1, RrC3229_p2, RrC8115_p2, RrC3431_p2, RrC23401_p1, RrC1337_p1, RrC322_p9, RrC2387_p4, RrC8994_p1, RrC11711_p1, RrC4382_p3, RrC4245_p1, RrC2522_p1, RrC3335_p3, RrC19908_p1, RrC19667_p1, RrC1855_p2, RrC334_p3, RrC7865_p1, RrC11363_p1, RrC1913_p4, RrC296_p7, RrC6789_p2,
RrC3568_p2, RrC14404_p1, RrC13685_p1, RrC686_p7, RrC19967_p1, RrC2283_p1, RrC31404_p1, RrC21595_p1, RrC5769_p2, RrC1986_p2, RrC55131_p1, RrC206_p8, RrC1280_p5, RrC11993_p1, RrC13448_p1, RrC3721_p2, RrC11872_p2, RrC4073_p1, RrC1474_p1, RrC212_p1, RrC13017_p2, RrC5951_p1, RrC1909_p2, RrC27438_p2, RrC2325_p2,
RrC435_p8, RrC1857_p7, RrC24830_p1, RrC752_p3, RrC19172_p2, RrC922_p4, RrC1246_p2, RrC701_p10, RrC19739_p1, RrC390_p6, RrC7514_p1, RrC781_p6, RrC3380_p3, RrC2122_p3, RrC85_p14, RrC2690_p5, RrC3824_p1, RrC1990_p2, RrC584_p10, RrC10703_p2, RrC9037_p1, RrC615_p4, RrC9735_p1, RrC7002_p2, RrC154_p10,
RrC6449_p2, RrC10_p1, RrC7132_p2, RrC117_p1, RrC401_p6, RrC8386_p2, RrC17749_p2, RrC27768_p1, RrC5481_p3, RrC1973_p1, RrC4303_p1, RrC246_p6, RrC8257_p1, RrC244_p7, RrC12231_p2, RrC7781_p2, RrC428_p9, RrC5800_p2, RrC16881_p2, RrC2674_p5, RrC944_p7, RrC669_p2, RrC69_p3, RrC16831_p1, RrC1840_p5,
RrC192_p4, RrC16301_p1, RrC351_p7, RrC12466_p3, RrC7686_p2, RrC1980_p4, RrC2809_p2, RrC3058_p6, RrC1876_p1, RrC1302_p2, RrC1066_p5, RrC4409_p1, RrC14600_p1, RrC1100_p3, RrC1607_p4, RrC7136_p1, RrC9588_p1, RrC258_p3, RrC1494_p5, RrC40422_p1, RrC22009_p1, RrC17236_p1, RrC2370_p1, RrC8512_p2, RrC8014_p1,
RrC436_p2, RrC21521_p1, RrC4587_p3, RrC122_p5, RrC108_p1, RrC1646_p2, RrC86_p5, RrC14804_p1, RrC892_p4, RrC4762_p1, RrC2430_p3, RrC8918_p1, RrC801_p1, RrC232_p6, RrC989_p3, RrC2382_p3, RrC5261_p3, RrC1405_p1, RrC3660_p1, RrC991_p3, RrC5627_p2, RrC4057_p1, RrC690_p4, RrC25318_p1, RrC1627_p3,
RrC9539_p1, RrC4151_p4, RrC1756_p3, RrC29_p6, RrC4925_p3, RrC86_p4, RrC1539_p5, RrC1335_p4, RrC24581_p1, RrC6215_p3, RrC421_p10, RrC5408_p1, RrC3152_p1, RrC8584_p1, RrC111_p4, RrC3995_p3, RrC19499_p1, RrC562_p6, RrC2729_p2, RrC40_p1, RrC29_p7, RrC5009_p2, RrC4028_p2, RrC4526_p2, RrC2981_p1,
RrC31026_p1, RrC13553_p1, RrC1982_p3, RrC1057_p8, RrC10709_p1, RrC26391_p1, RrC23198_p1, RrC8368_p2, RrC6309_p2, RrC19515_p1, RrC146_p1, RrC210_p2, RrC3916_p2, RrC781_p7, RrC11276_p1, RrC6636_p1, RrC2632_p1, RrC595_p1, RrC1729_p1, RrC49_p3, RrC141_p5, RrC7462_p1, RrC387_p8, RrC700_p2, RrC5315_p2,
RrC20390_p1, RrC2277_p4, RrC847_p1, RrC7450_p1, RrC10354_p1, RrC16_p16, RrC3960_p3, RrC16566_p1, RrC17899_p1, RrC6414_p2, RrC16881_p1, RrC3540_p2, RrC1190_p3, RrC6542_p3, RrC2566_p1, RrC14017_p1, RrC56372_p1, RrC3089_p1, RrC7217_p1, RrC4288_p2, RrC6586_p2, RrC5889_p2, RrC4650_p2, RrC191_p4, RrC466_p1,
RrC1571_p6, RrC15245_p2, RrC221_p4, RrC2581_p1, RrC10436_p1, RrC4050_p1, RrC5296_p2, RrC6616_p1, RrC205_p7, RrC2568_p3, RrC993_p4, RrC11168_p2, RrC6110_p2, RrC5389_p2, RrC6286_p3, RrC13073_p2, RrC7143_p1, RrC28980_p1, RrC4915_p1, RrC5691_p1, RrC2874_p5, RrC3048_p2, RrC2415_p1, RrC5770_p2, RrC2264_p4,
RrC5238_p3, RrC718_p6, RrC24827_p1, RrC298_p2, RrC1168_p3, RrC11444_p1, RrC316_p3, RrC860_p2, RrC2166_p3, RrC29521_p1, RrC1098_p2, RrC384_p5, RrC18119_p2, RrC34994_p1, RrC5611_p1, RrC9519_p1, RrC20378_p1, RrC5760_p2, RrC3699_p2, RrC6873_p2, RrC2206_p2, RrC4334_p2, RrC6841_p1, RrC134_p7, RrC12210_p1,
RrC15188_p1, RrC18166_p1, RrC7849_p1, RrC140_p6, RrC7681_p1, RrC26567_p1, RrC6492_p2, RrC5117_p1, RrC4149_p1, RrC9218_p1, RrC11118_p1, RrC13046_p1, RrC1934_p3, RrC15504_p1, RrC1284_p9, RrC955_p5, RrC644_p8, RrC8989_p1, RrC1117_p2, RrC484_p10, RrC16853_p1, RrC107_p3, RrC1876_p2, RrC1209_p2, RrC18184_p1,
RrC541_p4, RrC4556_p2, RrC441_p8, RrC12520_p1, RrC25231_p1, RrC27273_p1, RrC43859_p1, RrC13960_p1, RrC1902_p1, RrC13800_p1, RrC1356_p7, RrC686_p4, RrC1505_p5, RrC15768_p2, RrC11191_p1, RrC17779_p1, RrC21304_p1, RrC9262_p4, RrC6082_p3, RrC178_p2, RrC9638_p1, RrC800_p1, RrC571_p3, RrC27064_p1, RrC274_p1,
RrC4331_p1, RrC150_p2, RrC3342_p2, RrC16396_p1, RrC7449_p2, RrC5648_p3, RrC202_p7, RrC151_p9, RrC10630_p1, RrC2236_p1, RrC21652_p1, RrC7244_p4, RrC3569_p1, RrC332_p4, RrC7836_p1, RrC955_p2, RrC5045_p2, RrC11726_p2, RrC1958_p2, RrC412_p6, RrC4571_p2, RrC269_p8, RrC29011_p1, RrC3110_p1, RrC16389_p2,
RrC1085_p3, RrC7780_p4, RrC37188_p1, RrC178_p5, RrC9_p4, RrC11827_p1, RrC1977_p2, RrC3737_p2, RrC3336_p1, RrC1112_p3, RrC1152_p3, RrC2387_p2, RrC3894_p1, RrC4868_p1, RrC23516_p1, RrC11947_p2, RrC1779_p1, RrC60_p5, RrC836_p1, RrC4314_p1, RrC248_p4, RrC1088_p2, RrC22173_p1, RrC3555_p1, RrC48757_p1,
RrC1569_p4, RrC3958_p2, RrC366_p5, RrC3660_p4, RrC523_p5, RrC4912_p2, RrC2241_p4, RrC6977_p3, RrC294_p3, RrC11552_p1, RrC13310_p3, RrC6593_p1, RrC7430_p1, RrC2091_p2, RrC3367_p1, RrC1841_p6, RrC5_p11, RrC38512_p1, RrC3054_p4, RrC2618_p1, RrC5550_p4, RrC2597_p2, RrC4024_p2, RrC5065_p2, RrC9809_p1,
RrC33807_p1, RrC1246_p3, RrC21327_p1, RrC5563_p2, RrC6675_p1, RrC792_p4, RrC833_p4, RrC4487_p2, RrC277_p4, RrC8846_p1, RrC2227_p1, RrC44_p3, RrC5303_p2, RrC1156_p3, RrC914_p5, RrC8244_p1, RrC5_p1, RrC37014_p1, RrC14437_p3, RrC253_p2, RrC18851_p2, RrC3250_p1, RrC175_p2, RrC2109_p1, RrC3540_p3,
RrC255_p3, RrC4746_p3, RrC1402_p2, RrC346_p7, RrC950_p2, RrC6552_p1, RrC955_p6, RrC1746_p1, RrC2864_p1, RrC11010_p1, RrC490_p5, RrC112_p2, RrC599_p5, RrC11879_p1, RrC150_p1, RrC9798_p1, RrC19440_p1, RrC15492_p2, RrC8600_p4, RrC900_p8, RrC42166_p1, RrC8113_p1, RrC2864_p2, RrC24401_p2, RrC2755_p1,
RrC273_p1, RrC48_p14, RrC3008_p1, RrC15669_p2, RrC18714_p1, RrC1615_p2, RrC5180_p2, RrC164_p3, RrC3853_p1, RrC21163_p1, RrC12245_p1, RrC384_p3, RrC11430_p1, RrC12661_p1, RrC17723_p1, RrC6980_p1, RrC6204_p4, RrC2731_p2, RrC13186_p1, RrC580_p10, RrC2461_p1, RrC823_p4, RrC13554_p2, RrC14_p11, RrC900_p7,
RrC648_p9, RrC7273_p2, RrC31677_p1, RrC304_p2, RrC3058_p1, RrC1954_p4, RrC3575_p1, RrC6127_p3, RrC7794_p2, RrC1752_p1, RrC10006_p2, RrC26993_p1, RrC343_p8, RrC77_p3, RrC458_p7, RrC1516_p7, RrC10329_p1, RrC1950_p2, RrC1712_p2, RrC1217_p6, RrC2019_p3
